Pathway: Pentose phosphate pathway - Halapricum desulfuricans
KEGG pathway hds00030
Organism: Halapricum desulfuricans (Prokaryotes > Archaea > Methanobacteriota > Halapricum)
Derived from the reference map by orthology, which does not show that the pathway is active here.
Class: Metabolism > Carbohydrate metabolism

The pentose phosphate pathway is a process of glucose turnover that produces NADPH as reducing equivalents and pentoses as essential parts of nucleotides. There are two different phases in the pathway. One is irreversible oxidative phase in which glucose-6P is converted to ribulose-5P by oxidative decarboxylation, and NADPH is generated. The other is reversible non-oxidative phase in which phosphorylated sugars are interconverted to generate xylulose-5P, ribulose-5P, and ribose-5P. Phosphoribosyl pyrophosphate (PRPP) formed from ribose-5P is an activated compound used in the biosynthesis of histidine and purine/pyrimidine nucleotides. This pathway map also shows the Entner-Doudoroff pathway where 6-P-gluconate is dehydrated and then cleaved into pyruvate and glyceraldehyde-3P.

## Pentose phosphate pathway, oxidative phase, glucose-6P => ribulose-5P (module M00006, partly present)
1. beta-D-Glucose 6-phosphate => D-Glucono-1,5-lactone 6-phosphate. beta-D-Glucose 6-phosphate + NAD+ <=> D-Glucono-1,5-lactone 6-phosphate + NADH + H+ (R10907, EC 1.1.1.388). Catalysed by NAD+ dependent glucose-6-phosphate dehydrogenase: wcaG3 (HSR122_1890).
2. D-Glucono-1,5-lactone 6-phosphate => 6-Phospho-D-gluconate. Reaction R02035. No gene is listed for this step.
3. 6-Phospho-D-gluconate => D-Ribulose 5-phosphate. 6-Phospho-D-gluconate + NADP+ <=> D-Ribulose 5-phosphate + CO2 + NADPH + H+ (R01528, EC 1.1.1.44). Catalysed by 6-phosphogluconate dehydrogenase: gnd (HSR122_0992). Alternatively: 6-Phospho-D-gluconate + NAD+ <=> D-Ribulose 5-phosphate + CO2 + NADH + H+ (R10221, EC 1.1.1.343). Catalysed by 6-phosphogluconate dehydrogenase: gnd.

## Further reactions
  D-Ribulose 5-phosphate <=> D-Ribose 5-phosphate. D-Ribose 5-phosphate <=> D-Ribulose 5-phosphate (R01056, EC 5.3.1.6). Catalysed by ribose 5-phosphate isomerase A: rpiA (HSR122_1652).
  D-Fructose 6-phosphate <=> alpha-D-Glucose 6-phosphate. alpha-D-Glucose 6-phosphate <=> D-Fructose 6-phosphate (R13199, EC 5.3.1.9). Catalysed by glucose-6-phosphate isomerase: pgi (HSR122_1589).
  alpha-D-Glucose 6-phosphate <=> beta-D-Glucose 6-phosphate (R02739, EC 5.3.1.9). Catalysed by glucose-6-phosphate isomerase: pgi.
  D-Fructose 1,6-bisphosphate <=> D-Glyceraldehyde 3-phosphate. D-Fructose 1,6-bisphosphate <=> Glycerone phosphate + D-Glyceraldehyde 3-phosphate (R01068, EC 4.1.2.13). Catalysed by fructose-bisphosphate aldolase, class II: fba (HSR122_2271); fructose-bisphosphate aldolase / 2-amino-3,7-dideoxy-D-threo-hept-6-ulosonate synthase: HSR122_0656.
  D-Ribose 5-phosphate <=> 5-Phospho-alpha-D-ribose 1-diphosphate. ATP + D-Ribose 5-phosphate <=> AMP + 5-Phospho-alpha-D-ribose 1-diphosphate (R01049, EC 2.7.6.1). Catalysed by ribose-phosphate pyrophosphokinase: prsA (HSR122_2957).
  D-Glyceraldehyde => D-Glycerate. D-Glyceraldehyde + H2O + Oxidized ferredoxin <=> D-Glycerate + H+ + Reduced ferredoxin (R08571, EC 1.2.7.5). Catalysed by aldehyde:ferredoxin oxidoreductase: HSR122_1152.
  2-Dehydro-3-deoxy-D-gluconate => 2-Dehydro-3-deoxy-6-phospho-D-gluconate. ATP + 2-Dehydro-3-deoxy-D-gluconate <=> ADP + 2-Dehydro-3-deoxy-6-phospho-D-gluconate (R01541, EC 2.7.1.178, 2.7.1.45). Catalysed by 2-dehydro-3-deoxygluconokinase: rbsK3 (HSR122_1299).
  D-Fructose 1,6-bisphosphate => D-Fructose 6-phosphate. D-Fructose 1,6-bisphosphate + H2O <=> D-Fructose 6-phosphate + Orthophosphate (R00762, EC 3.1.3.11). Catalysed by fructose-1,6-bisphosphatase I: fbp (HSR122_0049), fbp2 (HSR122_1327), fbp3 (HSR122_1844).
  alpha-D-Glucose 6-phosphate <=> beta-D-Fructose 6-phosphate (R02740, EC 5.3.1.9). Catalysed by glucose-6-phosphate isomerase: pgi.
  D-Glycerate => 2-Phospho-D-glycerate. D-Glycerate + ATP <=> 2-Phospho-D-glycerate + ADP (R08572, EC 2.7.1.165). Catalysed by glycerate 2-kinase: gckA (HSR122_0796).
  D-Glucose => D-Glucono-1,5-lactone. D-Glucose + Quinone <=> D-Glucono-1,5-lactone + Hydroquinone (R00305, EC 1.1.5.9). Catalysed by glucose dehydrogenase: betA (HSR122_0820).
  alpha-D-Ribose 1-phosphate <=> D-Ribose 5-phosphate (R01057, EC 5.4.2.2, 5.4.2.7). Catalysed by phosphomannomutase / phosphoglucomutase: manB4 (HSR122_2998); phosphopentomutase: manB (HSR122_0811).
  2-Deoxy-D-ribose 1-phosphate <=> 2-Deoxy-D-ribose 5-phosphate (R02749, EC 5.4.2.7). Catalysed by phosphopentomutase: manB.
  2-Deoxy-D-ribose 5-phosphate <=> D-Glyceraldehyde 3-phosphate. 2-Deoxy-D-ribose 5-phosphate <=> D-Glyceraldehyde 3-phosphate + Acetaldehyde (R01066, EC 4.1.2.4). Catalysed by deoxyribose-phosphate aldolase: deoC (HSR122_0690).
  D-Ribose 1,5-bisphosphate <=> D-Ribulose 1,5-bisphosphate (R10555, EC 5.3.1.29). Catalysed by ribose 1,5-bisphosphate isomerase: gcd2 (HSR122_0293).
  alpha-D-Ribose 1-phosphate => D-Ribose 1,5-bisphosphate. alpha-D-Ribose 1-phosphate + ATP <=> D-Ribose 1,5-bisphosphate + ADP (R13089, EC 2.7.1.239). Catalysed by alpha-D-ribose-1-phosphate 5-kinase (ATP): rbsK2 (HSR122_0292).

## Modules complete in this genome
  PRPP biosynthesis, ribose-5P => PRPP (M00005)
  Pentose bisphosphate pathway (nucleoside degradation), archaea, nucleoside/NMP => 3-PGA/glycerone phosphate (M00968)
